Protein translocation > nucleus > nuclear pore complex (NPC) > transmembrane ring
Solanum lycopersicum, MapMan bin assignment (MapMan store resource 539)

Identifier: 23.5.1.4
Parent bin: Protein translocation > nucleus > nuclear pore complex (NPC)
Child terms with annotated genes: Protein translocation > nucleus > nuclear pore complex (NPC) > transmembrane ring > nucleoporin (GP210) (1); Protein translocation > nucleus > nuclear pore complex (NPC) > transmembrane ring > nucleoporin (NDC1) (1)

Protein translocation > nucleus > nuclear pore complex (NPC) > transmembrane ring > nucleoporin (GP210) (1):
LOC101260108

Protein translocation > nucleus > nuclear pore complex (NPC) > transmembrane ring > nucleoporin (NDC1) (1):
LOC101265714
